Vesicle trafficking > anterograde trafficking > Coat protein II (COPII) coatomer machinery > coat protein complex > scaffolding component Sec13
Physcomitrium patens, MapMan bin assignment (MapMan store resource 542)

Identifier: 22.1.1.1.1
Parent bin: Vesicle trafficking > anterograde trafficking > Coat protein II (COPII) coatomer machinery > coat protein complex

Genes assigned to this bin (4):
pp3c19_12500v3.1, pp3c22_20020v3.1, pp3c19_9370v3.1, pp3c22_17920v3.1
